Protoheme degradation in Acinonyx jubatus

Class: Porphyrin-containing compound metabolism. Proteins placed by automatic annotation (unreviewed entries).

Member: biliverdin reductase (EC 1.3.1.24). Genes: BLVRA (A0A6I9ZUG6)
  (4Z,15Z)-bilirubin IXalpha + NADP(+) = biliverdin IXalpha + NADPH + H(+) [RHEA:15793]
  (4Z,15Z)-bilirubin IXalpha + NAD(+) = biliverdin IXalpha + NADH + H(+) [RHEA:15797]
